Organism: Marinobacter subterrani. Proteins placed by automatic annotation (unreviewed entries).

Sub-pathway: spermidine from putrescine
Step 1 of 1: spermidine synthase (EC 2.5.1.16). Genes: speE (Msub_20592, A0A0J7J5B1)
  S-adenosyl 3-(methylsulfanyl)propylamine + putrescine = S-methyl-5'-thioadenosine + spermidine + H(+) [RHEA:12721]

Pathway: spermidine biosynthesis (amine and polyamine biosynthesis) in Marinobacter subterrani.
